Organism: Gossypium hirsutum
Source: MapMan bin assignment (PLAZA 5.0)

Genes assigned to this bin (8):
Gohir.A09G205550, Gohir.A10G126000, Gohir.A11G121000, Gohir.A11G121200, Gohir.D09G199101, Gohir.D10G140700, Gohir.D11G126100, Gohir.D11G126300

MapMan bin: RNA biosynthesis > transcriptional regulation > transcription factor (HUA2)
Identifier: 15.5.47
Parent bin: RNA biosynthesis > transcriptional regulation
